PRPP biosynthesis I

Organism: Glycine max
Source: Plant Reactome R-GMA-1119278

Inferred computationally, by protein orthology, from the curated rice pathway; names of forms and residue numbers follow that pathway's proteins.

Part of: Nucleotide metabolism

Steps:

Step 1. ribose-phosphate diphosphokinase
Equation: ATP + R5P -> AMP + PRPP
Takes place in: cytosol
Enzyme or catalyst: ribose phosphate diphosphokinase, ribose phosphate diphosphokinase activity (EC 2.7.6.1)
Where:
  R5P = D-ribofuranose 5-phosphate(2-)
  PRPP = 5-O-phosphonato-alpha-D-ribofuranosyl diphosphate(5-)
  ribose phosphate diphosphokinase = any of Homologues of phosphoribosyl transferase (LOC_OS01G52530.1), Homologues of phosphoribosyl transferase (LOC_OS02G03540.1), Homologues of phosphoribosyl transferase (LOC_OS02G48390.1)
  Homologues of phosphoribosyl transferase (LOC_OS01G52530.1) = any of LOC100783631, LOC100799836
  Homologues of phosphoribosyl transferase (LOC_OS02G03540.1) = any of LOC100816430, LOC100789585
  Homologues of phosphoribosyl transferase (LOC_OS02G48390.1) = any of LOC100814236, LOC100812868

Participating genes (6): LOC100783631, LOC100789585, LOC100799836, LOC100812868, LOC100814236, LOC100816430